Clusters of the STRING functional association network
Organism: Streptococcus equinus
Each line gives the genes, then the name.

ARC33286.1, ARC33287.1, ARC33357.1, ARC33793.1, ARC33794.1, ARC34059.1, ARC34145.1, ARC34146.1, ARC34147.1, mprF, ARC34411.1, ARC34412.1, ARC34413.1, ARC34414.1, ARC34415.1, ARC34423.1, A6J79_09645, sbcD -> Mixed, incl. Ubiquinone and other terpenoid-quinone biosynthesis, and Envelope
ARC33357.1, ARC34059.1, ARC34145.1, ARC34146.1, ARC34147.1, mprF, ARC34411.1, ARC34412.1, ARC34413.1, ARC34414.1, ARC34415.1, A6J79_09645, sbcD -> Mixed, incl. Envelope, and KR domain
ARC34411.1, ARC34412.1, ARC34413.1, ARC34414.1, ARC34415.1 -> Mixed, incl. Zinc-binding dehydrogenase, and Potassium channel activity
ARC33286.1, ARC33287.1, ARC33793.1, ARC33794.1, ARC34423.1 -> Ubiquinone and other terpenoid-quinone biosynthesis, and Response to pH
ARC32954.1, ARC34016.1, ARC34017.1, ARC34018.1, ARC34019.1, ARC34038.1, ARC34039.1 -> Mixed, incl. Lipid modification, and Diacylglycerol kinase catalytic domain (presumed)
rpmB, rplU, rpmA, rplS, rpmE2 -> Ribosome
ARC33313.1, ARC33314.1, ARC33317.1, ARC33318.1, ARC34189.1, hflX, ARC34191.1, rnz, ARC34193.1, ARC34194.1, ARC34195.1, ARC34341.1 -> Mostly uncharacterized, incl. Cyclo-ligase activity, and tRNA 3-trailer cleavage
hflX, ARC34191.1, rnz, ARC34193.1, ARC34194.1 -> Mixed, incl. tRNA 3-trailer cleavage, and Steroid metabolic process
ARC33313.1, ARC33314.1, ARC33317.1, ARC33318.1, ARC34341.1 -> Mixed, incl. Cyclo-ligase activity, and Haloacid dehalogenase-like hydrolase
tadA, ARC33353.1, ARC33996.1, ccpA, ARC33998.1, ARC33999.1, ARC34774.1, A6J79_08345, ARC34444.1, ARC34445.1, ARC34446.1, ARC34776.1, ARC34448.1, A6J79_09710, ARC34638.1, dhaL, ARC34640.1, ARC34641.1 -> Mixed, incl. Glycerolipid metabolism, and Antiporter activity
tadA, ARC33996.1, ccpA, ARC33998.1, ARC33999.1, ARC34448.1 -> Mixed, incl. MafB19-like deaminase, and Creatinase/Prolidase N-terminal domain
ARC33353.1, ARC34774.1, A6J79_08345, A6J79_09710, ARC34638.1, dhaL, ARC34640.1, ARC34641.1 -> Mixed, incl. Antiporter activity, and Glycerone kinase activity
ARC33392.1, ARC33393.1, ARC33394.1, ARC33397.1, ARC33398.1, ARC33399.1 -> Mixed, incl. Phosphoprotein phosphatase activity, and Lipopolysaccharide biosynthetic process
ARC33031.1, ARC33032.1, ARC33034.1, ARC33035.1, ARC33037.1, ARC33038.1, ARC34731.1, ARC33040.1, ARC33041.1, tgt, ARC33330.1, ARC33331.1, ARC33332.1, ARC33333.1, ARC33335.1, ARC33336.1, ARC33337.1, ARC33338.1, ARC33339.1, ARC33340.1, ARC34751.1, ARC33341.1, ARC33342.1, ARC33496.1, cinA, ARC33541.1, ARC33586.1, ARC33630.1, ARC33631.1, ARC33632.1, ARC33633.1, ARC33634.1, ARC33635.1, ARC33636.1, ARC33639.1, nadE, ARC33641.1, pepC, ARC33743.1, A6J79_04715, ARC33753.1, ARC33795.1, queA, ARC33914.1, ARC33915.1, ARC33916.1, ARC33944.1, ARC34063.1, ARC34064.1, ARC34072.1, ARC34073.1, ARC34074.1, ARC34075.1, ARC34115.1, dprA, nadK -> Mixed, incl. Horizontal gene transfer, and Nicotinate and nicotinamide metabolism
ARC33031.1, ARC33032.1, ARC33034.1, ARC33035.1, ARC33037.1, ARC33038.1, ARC34731.1, ARC33040.1, ARC33041.1, tgt, ARC33330.1, ARC33331.1, ARC33332.1, ARC33333.1, ARC33335.1, ARC33336.1, ARC33337.1, ARC33338.1, ARC33339.1, ARC33340.1, ARC34751.1, ARC33341.1, ARC33342.1, cinA, ARC33541.1, ARC33630.1, ARC33631.1, ARC33632.1, ARC33633.1, ARC33634.1, ARC33635.1, ARC33636.1, ARC33639.1, nadE, ARC33641.1, pepC, A6J79_04715, ARC33753.1, ARC33795.1, queA, ARC33914.1, ARC33915.1, ARC33916.1, ARC33944.1, ARC34115.1, dprA, nadK -> Mixed, incl. Horizontal gene transfer, and Nicotinate and nicotinamide metabolism
ARC33037.1, ARC33038.1, ARC33330.1, ARC33331.1, ARC33332.1, ARC33333.1, ARC33335.1, ARC33336.1, ARC33337.1, ARC33338.1, ARC33339.1, ARC33340.1, ARC34751.1, ARC33341.1, ARC33342.1, cinA, ARC33541.1, ARC33630.1, ARC33631.1, ARC33632.1, ARC33633.1, ARC33634.1, ARC33635.1, ARC33636.1, ARC33639.1, nadE, ARC33641.1, pepC, A6J79_04715, ARC33753.1, ARC33795.1, ARC33944.1, ARC34115.1, dprA, nadK -> Mixed, incl. Horizontal gene transfer, and Nicotinate and nicotinamide metabolism
ARC33037.1, ARC33038.1, ARC33336.1, ARC33337.1, ARC33338.1, ARC33339.1, ARC33340.1, ARC34751.1, ARC33341.1, ARC33342.1, A6J79_04715, ARC33753.1, ARC34115.1, dprA -> Horizontal gene transfer, and Secretion
ARC33337.1, ARC33338.1, ARC33340.1, ARC34751.1, ARC33341.1 -> Protein transport across the cell outer membrane, and Establishment of competence for transformation
ARC33037.1, ARC33038.1, A6J79_04715, ARC33753.1, ARC34115.1, dprA -> Horizontal gene transfer, and Aspartic-type peptidase activity
ARC33335.1, cinA, ARC33541.1, ARC33630.1, ARC33631.1, ARC33632.1, ARC33633.1, ARC33634.1, ARC33635.1, ARC33636.1, ARC33639.1, nadE, ARC33641.1, pepC, ARC33795.1, ARC33944.1, nadK -> Mixed, incl. Nicotinate and nicotinamide metabolism, and HxlR-like helix-turn-helix
ARC33632.1, ARC33633.1, ARC33634.1, ARC33635.1, ARC33636.1 -> Mixed, incl. Helix_turn_helix, mercury resistance, and Protein of unknown function (DUF3021)
ARC33335.1, cinA, ARC33639.1, nadE, ARC33795.1, nadK -> Nicotinate and nicotinamide metabolism
ARC33031.1, ARC33032.1, ARC33034.1, ARC33035.1, ARC34731.1, ARC33040.1, ARC33041.1, tgt, queA, ARC33914.1, ARC33915.1, ARC33916.1 -> Mixed, incl. Queuosine biosynthesis, and QueT transporter
ARC33032.1, ARC33034.1, ARC33035.1, ARC34731.1, ARC33040.1, ARC33041.1 -> Mixed, incl. Polysaccharide deacetylase, and Peptidyl-serine acetylation
ARC33496.1, ARC33586.1, ARC33743.1, ARC34063.1, ARC34064.1 -> Control of competence regulator ComK, YlbF/YmcA, and VanZ like family
ARC32965.1, ARC32969.1, ARC32970.1, ARC32971.1, ARC32972.1, ARC32973.1, ARC32974.1, ARC32975.1, serC, ARC33501.1, ARC33503.1 -> Mixed, incl. Cell death, and L-serine biosynthetic process
ARC32972.1, ARC32973.1, ARC32974.1, ARC32975.1, serC, ARC33503.1 -> Mixed, incl. L-serine biosynthetic process, and ArsC family
ARC33087.1, ARC33324.1, ARC33591.1, mecA, ARC33593.1, sufC, sufD, ARC33596.1, ARC33597.1, sufB, ARC33599.1, hslO, ARC33601.1, thiI, cls, ARC34556.1, cls-2, ARC34559.1, ARC34704.1 -> Mixed, incl. Iron-sulfur cluster assembly, and tRNA thio-modification
ARC33087.1, ARC33324.1, ARC33591.1, mecA, ARC33593.1, sufC, sufD, ARC33596.1, ARC33597.1, sufB, thiI, ARC34704.1 -> Mixed, incl. Iron-sulfur cluster assembly, and tRNA thio-modification
ARC33087.1, sufC, sufD, ARC33596.1, sufB -> Iron-sulfur cluster assembly, and Sulfurtransferase activity
ARC33084.1, pepX, ARC33158.1, A6J79_01300, ARC33189.1, ARC33190.1, ARC33191.1, proA, proB, ARC33194.1, ARC33195.1, ARC33196.1, A6J79_02150, ARC33326.1, ARC34750.1, pepA, proC, ARC33625.1, pepF, ARC33819.1, ARC34109.1, ARC34110.1, ppc, ARC34114.1, ARC34274.1, queG, ARC34278.1, ARC34280.1, ARC34281.1, ARC34282.1, ARC34284.1, pepT, ARC34286.1, ARC34294.1, pepV, ARC34296.1, ARC34297.1, ARC34342.1, ARC34610.1, ARC34611.1, ARC34612.1 -> Mixed, incl. Exopeptidase activity, and Proline biosynthesis
ARC33084.1, pepX, ARC33625.1, pepF, ARC33819.1, ARC34109.1, ARC34110.1, ppc, ARC34114.1, ARC34274.1, queG, ARC34278.1, ARC34280.1, ARC34281.1, ARC34282.1, ARC34284.1, pepT, ARC34286.1, ARC34294.1, pepV, ARC34296.1, ARC34297.1, ARC34342.1, ARC34610.1, ARC34611.1, ARC34612.1 -> Mostly uncharacterized, incl. Ami_3, and Xylene degradation
pepX, pepF, ARC33819.1, ARC34280.1, ARC34281.1, ARC34282.1, ARC34284.1, pepT, ARC34286.1, pepV, ARC34296.1, ARC34297.1, ARC34342.1 -> Mixed, incl. Ami_3, and Peptidase family M20/M25/M40
ARC34280.1, ARC34281.1, ARC34282.1, ARC34284.1, pepT, ARC34286.1, ARC34342.1 -> Mixed, incl. Ami_3, and Side of membrane
pepX, pepF, ARC33819.1, pepV, ARC34296.1, ARC34297.1 -> Mixed, incl. Serine protease, and Dipeptidase activity
ARC33084.1, ARC33625.1, ARC34109.1, ARC34110.1, ppc, ARC34114.1, ARC34274.1, queG, ARC34278.1, ARC34294.1, ARC34610.1, ARC34611.1, ARC34612.1 -> Mixed, incl. Xylene degradation, and Acid phosphatase homologues
ARC33084.1, ARC33625.1, ARC34109.1, ARC34110.1, ppc, ARC34114.1 -> Mixed, incl. Acid phosphatase homologues, and Helix_turn_helix, mercury resistance
ARC33158.1, A6J79_01300, ARC33189.1, ARC33190.1, ARC33191.1, proA, proB, ARC33194.1, ARC33195.1, ARC33196.1, A6J79_02150, ARC33326.1, ARC34750.1, pepA, proC -> Mixed, incl. Proline biosynthesis, and Protein of unknown function (DUF805)
A6J79_01300, ARC33189.1, ARC33190.1, ARC33191.1, proA, proB, ARC33194.1, ARC33195.1 -> Protein of unknown function (DUF805), and Carbapenem biosynthesis
A6J79_02150, ARC33326.1, ARC34750.1, pepA, proC -> Mixed, incl. NADP oxidoreductase coenzyme F420-dependent, and Putative tRNA binding domain
